Organism: Ensifer oleiphilus. Proteins placed by automatic annotation (unreviewed entries).

Sub-pathway: L-histidine from 5-phospho-alpha-D-ribose 1-diphosphate
Step 1 of 9: ATP phosphoribosyltransferase (EC 2.4.2.17). Genes: HT585_03535 (A0A7Y6Q2M1)
  1-(5-phospho-beta-D-ribosyl)-ATP + diphosphate = 5-phospho-alpha-D-ribose 1-diphosphate + ATP [RHEA:18473]
Step 2 of 9: phosphoribosyl-ATP diphosphatase (EC 3.6.1.31). Genes: hisE (HT585_30690, A0A7Y6QCS1)
  1-(5-phospho-beta-D-ribosyl)-ATP + H2O = 1-(5-phospho-beta-D-ribosyl)-5'-AMP + diphosphate + H(+) [RHEA:22828]
Step 3 of 9: phosphoribosyl-AMP cyclohydrolase (EC 3.5.4.19); phosphoribosyl-ATP diphosphatase (EC 3.6.1.31). Genes: hisI (HT585_19800, A0A7Y6Q8L7)
  1-(5-phospho-beta-D-ribosyl)-5'-AMP + H2O = 1-(5-phospho-beta-D-ribosyl)-5-[(5-phospho-beta-D-ribosylamino)methylideneamino]imidazole-4-carboxamide [RHEA:20049]
  1-(5-phospho-beta-D-ribosyl)-ATP + H2O = 1-(5-phospho-beta-D-ribosyl)-5'-AMP + diphosphate + H(+) [RHEA:22828]
Step 4 of 9: 1-(5-phosphoribosyl)-5-[(5-phosphoribosylamino)methylideneamino]imidazole-4-carboxamide isomerase (EC 5.3.1.16). Genes: hisA (HT585_30680, A0A7Y6QCQ7)
  1-(5-phospho-beta-D-ribosyl)-5-[(5-phospho-beta-D-ribosylamino)methylideneamino]imidazole-4-carboxamide = 5-[(5-phospho-1-deoxy-D-ribulos-1-ylimino)methylamino]-1-(5-phospho-beta-D-ribosyl)imidazole-4-carboxamide [RHEA:15469]
Step 5 of 9: imidazole glycerol-phosphate synthase (EC 4.3.2.10). Genes: hisF (HT585_30685, A0A7Y6QCQ6)
  5-[(5-phospho-1-deoxy-D-ribulos-1-ylimino)methylamino]-1-(5-phospho-beta-D-ribosyl)imidazole-4-carboxamide + L-glutamine = D-erythro-1-(imidazol-4-yl)glycerol 3-phosphate + 5-amino-1-(5-phospho-beta-D-ribosyl)imidazole-4-carboxamide + L-glutamate + H(+) [RHEA:24793]
Step 5 of 9: imidazole glycerol-phosphate synthase (EC 4.3.2.10); glutaminase (EC 3.5.1.2). Genes: hisH (HT585_30675, A0A7Y6QCV0)
  5-[(5-phospho-1-deoxy-D-ribulos-1-ylimino)methylamino]-1-(5-phospho-beta-D-ribosyl)imidazole-4-carboxamide + L-glutamine = D-erythro-1-(imidazol-4-yl)glycerol 3-phosphate + 5-amino-1-(5-phospho-beta-D-ribosyl)imidazole-4-carboxamide + L-glutamate + H(+) [RHEA:24793]
  L-glutamine + H2O = L-glutamate + NH4(+) [RHEA:15889]
Step 6 of 9: imidazoleglycerol-phosphate dehydratase (EC 4.2.1.19). Genes: hisB (HT585_30665, A0A7Y6QCS3)
  D-erythro-1-(imidazol-4-yl)glycerol 3-phosphate = 3-(imidazol-4-yl)-2-oxopropyl phosphate + H2O [RHEA:11040]
Step 7 of 9: histidinol-phosphate transaminase (EC 2.6.1.9). Genes: hisC (HT585_29925, A0A7Y6QCH5), hisC (HT585_14380, A0A7Y6UN98), hisC (HT585_18105, A0A7Y6UPN8)
  L-histidinol phosphate + 2-oxoglutarate = 3-(imidazol-4-yl)-2-oxopropyl phosphate + L-glutamate [RHEA:23744]
Step 8 of 9: histidinol-phosphatase (EC 3.1.3.15). Genes: hisN (HT585_22205, A0A7Y6Q9M6)
  L-histidinol phosphate + H2O = L-histidinol + phosphate [RHEA:14465]
Step 9 of 9: histidinol dehydrogenase (EC 1.1.1.23). Genes: hisD (HT585_02635, A0A7Y6Q292)
  L-histidinol + 2 NAD(+) + H2O = L-histidine + 2 NADH + 3 H(+) [RHEA:20641]

Not placed at a step:
Other members. Genes: hisZ (HT585_03530, A0A7Y6Q2K4)

Pathway: L-histidine biosynthesis (amino-acid biosynthesis) in Ensifer oleiphilus.
